# Monobactam biosynthesis - Thermincola carboxydiphila
KEGG pathway tjr00261
Organism: Thermincola carboxydiphila (Prokaryotes > Bacteria > Clostridia > Thermincola)
The steps and any description are KEGG's general ones. This genome's genes are matched to them by orthology.
Class: Metabolism > Biosynthesis of other secondary metabolites

Reactions
  L-Aspartate => 4-Phospho-L-aspartate. ATP + L-Aspartate <=> ADP + 4-Phospho-L-aspartate (R00480, EC 2.7.2.4). Catalysed by aspartate kinase: TherJR_1400, TherJR_0357.
  Sulfate => Adenylyl sulfate. ATP + Sulfate <=> Diphosphate + Adenylyl sulfate (R00529, EC 2.7.7.4). Catalysed by sulfate adenylyltransferase: TherJR_2247.
  Pyruvate + L-Aspartate 4-semialdehyde => (2S,4S)-4-Hydroxy-2,3,4,5-tetrahydrodipicolinate. L-Aspartate 4-semialdehyde + Pyruvate <=> (2S,4S)-4-Hydroxy-2,3,4,5-tetrahydrodipicolinate + H2O (R10147, EC 4.3.3.7). Catalysed by 4-hydroxy-tetrahydrodipicolinate synthase: TherJR_1401.
  (2S,4S)-4-Hydroxy-2,3,4,5-tetrahydrodipicolinate => 2,3,4,5-Tetrahydrodipicolinate. 2,3,4,5-Tetrahydrodipicolinate + NAD+ + H2O <=> (2S,4S)-4-Hydroxy-2,3,4,5-tetrahydrodipicolinate + NADH + H+ (R04198, EC 1.17.1.8). Catalysed by 4-hydroxy-tetrahydrodipicolinate reductase: TherJR_1396.
  (2S,4S)-4-Hydroxy-2,3,4,5-tetrahydrodipicolinate => 2,3,4,5-Tetrahydrodipicolinate. 2,3,4,5-Tetrahydrodipicolinate + NADP+ + H2O <=> (2S,4S)-4-Hydroxy-2,3,4,5-tetrahydrodipicolinate + NADPH + H+ (R04199, EC 1.17.1.8). Catalysed by 4-hydroxy-tetrahydrodipicolinate reductase: TherJR_1396.

Other genes on the map
  TherJR_1399: aspartate-semialdehyde dehydrogenase [K00133; EC 1.2.1.11]
